Organism: Thauera aromatica K172. Proteins placed by automatic annotation (unreviewed entries).

Sub-pathway: L-tryptophan from chorismate
Step 1 of 5: anthranilate synthase (EC 4.1.3.27). Genes: trpE (Tharo_0658, A0A2R4BJT8)
  chorismate + L-glutamine = anthranilate + pyruvate + L-glutamate + H(+) [RHEA:21732]
Step 2 of 5: anthranilate phosphoribosyltransferase (EC 2.4.2.18). Genes: trpD (Tharo_0745, A0A2R4BK31)
  N-(5-phospho-beta-D-ribosyl)anthranilate + diphosphate = 5-phospho-alpha-D-ribose 1-diphosphate + anthranilate [RHEA:11768]
Step 3 of 5: phosphoribosylanthranilate isomerase (EC 5.3.1.24). Genes: trpF (Tharo_1188, A0A2R4BLB4)
  N-(5-phospho-beta-D-ribosyl)anthranilate = 1-(2-carboxyphenylamino)-1-deoxy-D-ribulose 5-phosphate [RHEA:21540]
Step 4 of 5: indole-3-glycerol-phosphate synthase (EC 4.1.1.48). Genes: trpC (Tharo_0746, A0A2R4BK27)
  1-(2-carboxyphenylamino)-1-deoxy-D-ribulose 5-phosphate + H(+) = (1S,2R)-1-C-(indol-3-yl)glycerol 3-phosphate + CO2 + H2O [RHEA:23476]
Step 5 of 5: tryptophan synthase (EC 4.2.1.20). Genes: trpB (Tharo_0520, A0A2R4BJT9), trpA (Tharo_1190, A0A2R4BLC8), trpB (Tharo_1189, A0A2R4BLD2)
  (1S,2R)-1-C-(indol-3-yl)glycerol 3-phosphate + L-serine = D-glyceraldehyde 3-phosphate + L-tryptophan + H2O [RHEA:10532]

Pathway: L-tryptophan biosynthesis (amino-acid biosynthesis) in Thauera aromatica K172.
